Organism: Acidovorax soli. Proteins placed by automatic annotation (unreviewed entries).

Sub-pathway: isopentenyl diphosphate from 1-deoxy-D-xylulose 5-phosphate
Step 1 of 6: 1-deoxy-D-xylulose-5-phosphate reductoisomerase (EC 1.1.1.267). Genes: dxr (SAMN05421875_1019, A0A1H3VD83), dxr (HNP48_005060, A0A7X0UC76)
  2-C-methyl-D-erythritol 4-phosphate + NADP(+) = 1-deoxy-D-xylulose 5-phosphate + NADPH + H(+) [RHEA:13717]
Step 2 of 6: 2-C-methyl-D-erythritol 4-phosphate cytidylyltransferase (EC 2.7.7.60). Genes: ispD (SAMN05421875_10991, A0A1H4A659), ispD (HNP48_006604, A0A7X0UD75)
  2-C-methyl-D-erythritol 4-phosphate + CTP + H(+) = 4-CDP-2-C-methyl-D-erythritol + diphosphate [RHEA:13429]
Step 3 of 6: 4-(cytidine 5'-diphospho)-2-C-methyl-D-erythritol kinase (EC 2.7.1.148). Genes: ispE (SAMN05421875_11919, A0A1H4CGU6), ispE (HNP48_002349, A0A7X0U8W9)
  4-CDP-2-C-methyl-D-erythritol + ATP = 4-CDP-2-C-methyl-D-erythritol 2-phosphate + ADP + H(+) [RHEA:18437]
Step 4 of 6: 2-C-methyl-D-erythritol 2,4-cyclodiphosphate synthase (EC 4.6.1.12). Genes: ispF (SAMN05421875_10990, A0A1H4A5P2), ispF (HNP48_006605, A0A7X0UDA9)
  4-CDP-2-C-methyl-D-erythritol 2-phosphate = 2-C-methyl-D-erythritol 2,4-cyclic diphosphate + CMP [RHEA:23864]
Step 5 of 6: (E)-4-hydroxy-3-methylbut-2-enyl-diphosphate synthase (flavodoxin) (EC 1.17.7.3). Genes: ispG (HNP48_006929, A0A7X0PM84)
  (2E)-4-hydroxy-3-methylbut-2-enyl diphosphate + oxidized [flavodoxin] + H2O + 2 H(+) = 2-C-methyl-D-erythritol 2,4-cyclic diphosphate + reduced [flavodoxin] [RHEA:43604]
Step 6 of 6: 4-hydroxy-3-methylbut-2-enyl diphosphate reductase (EC 1.17.7.4). Genes: ispH (SAMN05421875_11953, A0A1H4CIX9), ispH (HNP48_005436, A0A7X0PIR7)
  dimethylallyl diphosphate + 2 oxidized [2Fe-2S]-[ferredoxin] + H2O = (2E)-4-hydroxy-3-methylbut-2-enyl diphosphate + 2 reduced [2Fe-2S]-[ferredoxin] + 2 H(+) [RHEA:24825]
  isopentenyl diphosphate + 2 oxidized [2Fe-2S]-[ferredoxin] + H2O = (2E)-4-hydroxy-3-methylbut-2-enyl diphosphate + 2 reduced [2Fe-2S]-[ferredoxin] + 2 H(+) [RHEA:24488]

Pathway: isopentenyl diphosphate biosynthesis via DXP pathway (isoprenoid biosynthesis) in Acidovorax soli.
